Organism: Cellulomonas cellasea. Proteins placed by automatic annotation (unreviewed entries).

Member: phosphatidylglycerol--prolipoprotein diacylglyceryl transferase (EC 2.5.1.145). Genes: lgt2_1 (CCE01nite_03660, A0A4Y3KR48), lgt2_2 (CCE01nite_39980, A0A4Y3L086)
  L-cysteinyl-[prolipoprotein] + a 1,2-diacyl-sn-glycero-3-phospho-(1'-sn-glycerol) = an S-1,2-diacyl-sn-glyceryl-L-cysteinyl-[prolipoprotein] + sn-glycerol 1-phosphate + H(+) [RHEA:56712]

Pathway: lipoprotein biosynthesis (diacylglyceryl transfer) (protein modification) in Cellulomonas cellasea.
